A KEGG organism pathway
Organism: Aeribacillus pallidus (Prokaryotes > Bacteria > Bacilli > Aeribacillus)
The steps and any description are KEGG's general ones. This genome's genes are matched to them by orthology.

Reactions:
3-Oxopropanoate => Acetyl-CoA. 3-Oxopropanoate + CoA + NAD+ <=> Acetyl-CoA + CO2 + NADH + H+ (R00705, EC 1.2.1.18, 1.2.1.27). Catalysed by malonate-semialdehyde dehydrogenase (acetylating) / methylmalonate-semialdehyde dehydrogenase: AP3564_07110, AP3564_09165.
3-Oxopropanoate => Acetyl-CoA. 3-Oxopropanoate + CoA + NADP+ <=> Acetyl-CoA + CO2 + NADPH + H+ (R00706, EC 1.2.1.18). Catalysed by malonate-semialdehyde dehydrogenase (acetylating) / methylmalonate-semialdehyde dehydrogenase: AP3564_07110, AP3564_09165.
2-Methylcitrate => (Z)-But-2-ene-1,2,3-tricarboxylate. 2-Methylcitrate <=> (Z)-But-2-ene-1,2,3-tricarboxylate + H2O (R04424, EC 4.2.1.79). Catalysed by 2-methylcitrate dehydratase: AP3564_13425.
(2S,3R)-3-Hydroxybutane-1,2,3-tricarboxylate <=> Succinate. (2S,3R)-3-Hydroxybutane-1,2,3-tricarboxylate <=> Pyruvate + Succinate (R00409, EC 4.1.3.30). Catalysed by methylisocitrate lyase: AP3564_13420.
Propanoyl-CoA <=> Propionyladenylate. Propionyladenylate + CoA <=> AMP + Propanoyl-CoA (R00926, EC 6.2.1.1). Catalysed by acetyl-CoA synthetase: AP3564_03285.
Propionyladenylate <=> Propanoate. ATP + Propanoate <=> Diphosphate + Propionyladenylate (R01354, EC 6.2.1.1). Catalysed by acetyl-CoA synthetase: AP3564_03285.
Propanoyl phosphate <=> Propanoyl-CoA. Propanoyl-CoA + Orthophosphate <=> Propanoyl phosphate + CoA (R00921, EC 2.3.1.8). Catalysed by phosphate acetyltransferase: AP3564_04140.
Thiamin diphosphate + 2-Oxobutanoate => 2-(alpha-Hydroxypropyl)thiamine diphosphate. 2-Oxobutanoate + Thiamin diphosphate <=> 2-(alpha-Hydroxypropyl)thiamine diphosphate + CO2 (R10996, EC 1.2.4.4). Catalysed by 2-oxoisovalerate dehydrogenase E1 component subunit alpha: AP3564_17785; 2-oxoisovalerate dehydrogenase E1 component subunit beta: AP3564_17780.
2-(alpha-Hydroxypropyl)thiamine diphosphate + Enzyme N6-(lipoyl)lysine <=> Enzyme N6-(S-propyldihydrolipoyl)lysine + Thiamin diphosphate (R10997, EC 1.2.4.4). Catalysed by 2-oxoisovalerate dehydrogenase E1 component subunit alpha: AP3564_17785; 2-oxoisovalerate dehydrogenase E1 component subunit beta: AP3564_17780.
Enzyme N6-(S-propyldihydrolipoyl)lysine => Enzyme N6-(dihydrolipoyl)lysine + Propanoyl-CoA. Propanoyl-CoA + Enzyme N6-(dihydrolipoyl)lysine <=> CoA + Enzyme N6-(S-propyldihydrolipoyl)lysine (R10998, EC 2.3.1.168). Catalysed by 2-oxoisovalerate dehydrogenase E2 component (dihydrolipoyl transacylase): AP3564_17775.
Enzyme N6-(dihydrolipoyl)lysine => Enzyme N6-(lipoyl)lysine. Enzyme N6-(dihydrolipoyl)lysine + NAD+ <=> Enzyme N6-(lipoyl)lysine + NADH + H+ (R07618, EC 1.8.1.4). Catalysed by dihydrolipoyl dehydrogenase: AP3564_17790, AP3564_12595, AP3564_07500.
Propanoate <=> Propanoyl phosphate. ATP + Propanoate <=> ADP + Propanoyl phosphate (R01353, EC 2.7.2.1). Catalysed by acetate kinase: AP3564_19470.
Propenoyl-CoA => Propanoyl-CoA. Propanoyl-CoA + NADP+ <=> Propenoyl-CoA + NADPH + H+ (R00919, EC 1.3.1.-). Catalysed by acrylyl-CoA reductase (NADPH): AP3564_07800.
beta-Alanine <=> 3-Oxopropanoate. beta-Alanine + 2-Oxoglutarate <=> 3-Oxopropanoate + L-Glutamate (R00908, EC 2.6.1.120, 2.6.1.19). Catalysed by 4-aminobutyrate aminotransferase / (S)-3-amino-2-methylpropionate transaminase / 5-aminovalerate transaminase: AP3564_00345; beta-alanine---2-oxoglutarate transaminase: AP3564_07960.
Acetyl-CoA => Malonyl-CoA. ATP + Acetyl-CoA + HCO3- <=> ADP + Orthophosphate + Malonyl-CoA (R00742, EC 6.4.1.2). Catalysed by acetyl-CoA carboxylase, biotin carboxylase subunit: AP3564_14255, AP3564_17865, AP3564_15630; acetyl-CoA carboxylase carboxyl transferase subunit alpha: AP3564_19390; acetyl-CoA carboxylase carboxyl transferase subunit beta: AP3564_19395; acetyl-CoA carboxylase biotin carboxyl carrier protein: AP3564_14260, AP3564_17870, AP3564_15635.
(S)-Methylmalonate semialdehyde => Propanoyl-CoA. (S)-Methylmalonate semialdehyde + CoA + NAD+ <=> Propanoyl-CoA + CO2 + NADH + H+ (R00935, EC 1.2.1.27). Catalysed by malonate-semialdehyde dehydrogenase (acetylating) / methylmalonate-semialdehyde dehydrogenase: AP3564_07110, AP3564_09165.
Succinate <=> Succinyl-CoA. ATP + Succinate + CoA <=> ADP + Orthophosphate + Succinyl-CoA (R00405, EC 6.2.1.5). Catalysed by succinyl-CoA synthetase alpha subunit: AP3564_16265; succinyl-CoA synthetase beta subunit: AP3564_16270.
2-Hydroxybutanoic acid <=> 2-Oxobutanoate. 2-Hydroxybutanoic acid + NAD+ <=> 2-Oxobutanoate + NADH + H+ (R01000, EC 1.1.1.27). Catalysed by L-lactate dehydrogenase: AP3564_04575.
Glycerone phosphate => Methylglyoxal. Glycerone phosphate <=> Methylglyoxal + Orthophosphate (R01016, EC 4.2.3.3). Catalysed by methylglyoxal synthase: AP3564_17035.
Hydroxyacetone => Propane-1,2-diol. Propane-1,2-diol + NAD+ <=> Hydroxyacetone + NADH + H+ (R10717, EC 1.1.1.6). Catalysed by glycerol dehydrogenase: AP3564_02780.
(S)-Lactaldehyde <=> Methylglyoxal. (S)-Lactaldehyde + NADP+ <=> Methylglyoxal + NADPH + H+ (R02260, EC 1.1.1.283). Catalysed by methylglyoxal/glyoxal reductase: AP3564_02835.
(S)-Lactaldehyde <=> Methylglyoxal. (S)-Lactaldehyde + NAD+ <=> Methylglyoxal + NADH + H+ (R10715, EC 1.1.1.6). Catalysed by glycerol dehydrogenase: AP3564_02780.

Compounds on the reference map, across all species:
Acetyl-CoA; Succinate; Thiamin diphosphate; Malonyl-CoA; Succinyl-CoA; beta-Alanine; Propanoyl-CoA; 2-Oxobutanoate; Glycerone phosphate; Propanoate; (S)-Lactate; 3-Oxopropanoate; (S)-Lactaldehyde; Propanal; Acrylic acid; Methylglyoxal; Propane-1,2-diol; (S)-Methylmalonyl-CoA; Propynoate; Lactoyl-CoA; Propenoyl-CoA; 3-Hydroxypropanoate; (R)-Methylmalonyl-CoA; Methylmalonate; 2-Methylcitrate; beta-Alanyl-CoA; Propanoyl phosphate; (Z)-But-2-ene-1,2,3-tricarboxylate; (2S,3R)-3-Hydroxybutane-1,2,3-tricarboxylate; Hydroxyacetone; 3-Hydroxypropionyl-CoA; Propane-1-ol; Propionyladenylate; 2-Hydroxybutanoic acid; 3-Oxopropionyl-CoA; (S)-Methylmalonate semialdehyde; Enzyme N6-(lipoyl)lysine; Enzyme N6-(dihydrolipoyl)lysine; 2-(alpha-Hydroxypropyl)thiamine diphosphate; Enzyme N6-(S-propyldihydrolipoyl)lysine; 2-Methyl-trans-aconitate

Name of this pathway: Propanoate metabolism - Aeribacillus pallidus
KEGG pathway apak00640
Class: Metabolism > Carbohydrate metabolism

Modules complete in this genome:
Methylcitrate cycle (M00982)

Related pathways:
Glycolysis / Gluconeogenesis; Citrate cycle (TCA cycle); Glycine, serine and threonine metabolism; Cysteine and methionine metabolism; Valine, leucine and isoleucine degradation; beta-Alanine metabolism; Pyruvate metabolism; C5-Branched dibasic acid metabolism; Pantothenate and CoA biosynthesis
